Protein biosynthesis > mRNA quality control > Exon Junction complex (EJC) > peripheral components
Lonicera japonica, MapMan bin assignment (PLAZA 5.0)

Identifier: 17.3.1.2
Parent bin: Protein biosynthesis > mRNA quality control > Exon Junction complex (EJC)
Child terms with annotated genes: Protein biosynthesis > mRNA quality control > Exon Junction complex (EJC) > peripheral components > component RNPS1 (1); Protein biosynthesis > mRNA quality control > Exon Junction complex (EJC) > peripheral components > component PYM (5); Protein biosynthesis > mRNA quality control > Exon Junction complex (EJC) > peripheral components > component ACINUS (2); Protein biosynthesis > mRNA quality control > Exon Junction complex (EJC) > peripheral components > component PININ (1)

Protein biosynthesis > mRNA quality control > Exon Junction complex (EJC) > peripheral components > component RNPS1 (1):
- Lj8A188G51

Protein biosynthesis > mRNA quality control > Exon Junction complex (EJC) > peripheral components > component PYM (5):
- Lj5A248T74
- Lj5A250G20
- Lj5A252G43
- Lj5A253T37
- Lj9C308T7

Protein biosynthesis > mRNA quality control > Exon Junction complex (EJC) > peripheral components > component ACINUS (2):
Lj2A557T53, Lj2C557T2

Protein biosynthesis > mRNA quality control > Exon Junction complex (EJC) > peripheral components > component PININ (1):
Lj9A312G31
